Viral life cycle - HIV-1 - Siansivirga zeaxanthinifaciens
KEGG pathway sze03250
Organism: Siansivirga zeaxanthinifaciens (Prokaryotes > Bacteria > Bacteroidota > Siansivirga)
Projected from a reference pathway through KEGG orthologs, so not all of it need apply to this organism.
Only part of this genome's gene assignments is listed here.
Class: Genetic Information Processing > Information processing in viruses

## Genes
AW14_09115: peptidylprolyl isomerase [K03767; EC 5.2.1.8]
AW14_09465: peptidylprolyl isomerase [K03767; EC 5.2.1.8]
